Organism: Marchantia polymorpha

Inferred computationally, by protein orthology, from the curated rice pathway; names of forms and residue numbers follow that pathway's proteins.

Steps, following the curated links (steps without a link are placed after those that make their inputs):

1. L-arabinose-->beta-L-arabinose 1-phosphate
Equation: L-arabinose + ATP => beta-L-arabinose 1-phosphate + ADP
Takes place in: cytosol
Catalysed by: Mp1g06320, L-arabinokinase activity (EC 2.7.1.46)
Where:
  L-arabinose = L-arabinopyranose
Leads to: step 2

2. beta-L-arabinose 1-phosphate+UTP->UDP-L-arabinose+diphosphate
Equation: UTP + beta-L-arabinose 1-phosphate + H+ => PPi + UDP-beta-L-arabinopyranose
Takes place in: cytosol
Catalysed by: Mp4g24120, L-arabinokinase activity (EC 2.7.1.46)

3. UDP-glucose + 2 NAD+ + H2O -->UDP-glucuronate + 2 NADH + 2 H+
Equation: UDP-Glc + 2 NAD+ + H2O => UDP-GlcA + 2 H+ + 2 NADH
Takes place in: cytosol
Catalysed by: Homologues of UDP-glucose 6-dehydrogenase (LOC_OS12G25690.1), UDP-glucose 6-dehydrogenase activity (EC 1.1.1.22)
Where:
  UDP-Glc = UDP-alpha-D-glucose(2-)
  UDP-GlcA = UDP-alpha-D-glucuronate(3-)
  Homologues of UDP-glucose 6-dehydrogenase (LOC_OS12G25690.1) = any of Mp8g13800, Mp8g13780

4. UDP-D-glucuronate + H+ -->UDP-D-xylose + CO2
Equation: H+ + UDP-GlcA => UDP-Xyl + CO2
Takes place in: Golgi lumen
Catalysed by: Mp1g13460, UDP-D-apiose synthase activity
Where:
  UDP-Xyl = UDP-alpha-D-xylose(2-)

5. UDP-arabinofuranose->UDP-L-arabinose
Equation: UDP-beta-L-arabinofuranose => UDP-beta-L-arabinopyranose
Takes place in: cytosol
Catalysed by: UAM [Golgi membrane], UDP-arabinopyranose mutase activity (EC 5.4.99.30)
Where:
  UAM = complex of 3 Homologues of UAM1/RGP1
  Homologues of UAM1/RGP1 = any of Mp2g10790, Mp2g10800

6. UDP-L-arabinopyranose->UDP-Xyl
Equation: UDP-beta-L-arabinopyranose => UDP-Xyl
Takes place in: Golgi lumen
Catalysed by: Homologues of UEL-1 [Golgi membrane], UDP-arabinose 4-epimerase activity (EC 5.1.3.5)
Where:
  Homologues of UEL-1 = any of Mp1g16010, Mp7g19180

7. UDP-Xyl->UDP-L-arabinopyranose
Equation: UDP-Xyl => UDP-beta-L-arabinopyranose
Takes place in: Golgi lumen

8. UDP-L-arabinose--->UDP-arabinofuranose
Equation: UDP-beta-L-arabinopyranose => UDP-beta-L-arabinofuranose
Takes place in: cytosol

9. transport of UDP-AraF from cyt to Golgi
Equation: UDP-beta-L-arabinofuranose [cytosol] => UDP-beta-L-arabinofuranose [Golgi lumen]
Catalysed by: Homologues of UAfT-1 [Golgi membrane], arabinose transmembrane transporter activity
Where:
  Homologues of UAfT-1 = any of Mp7g14850, Mp2g04250

Participating genes (11): Mp1g06320, Mp1g13460, Mp1g16010, Mp2g04250, Mp2g10790, Mp2g10800, Mp4g24120, Mp7g14850, Mp7g19180, Mp8g13780, Mp8g13800

These steps make up the pathway: UDP-L-arabinose biosynthesis and transport
Plant Reactome R-MPO-1119574; GO: UDP-L-arabinose biosynthetic process (GO:0033358)

Part of: Carbohydrate metabolism